Organism: Lonicera japonica
Source: MapMan bin assignment (PLAZA 5.0)

Regulatory phosphorylation (4):
Lj2C1092T16, Lj3A1020T56, Lj3A940T64, Lj3C902G9

Regulatory acetylation (1):
Lj2A56T95

Non-photochemical quenching (15):
Lj2A405T39, Lj2C408T2, Lj2P1239T139, Lj7A340T34, Lj3A966G51, Lj1A304G27, Lju12250A0T27, Lj2A407T38, Lj7A486G69, Lj5C327G4, Lj4C149T12, Lj1P303T18, Lj9A623T47, Lj5A796G22, Lj8A167T47

Thylakoid grana stacking (5):
Lj9C593T3 Lj7A504T52 Lj5C102G4 Lj4A271T36 Lj9P459T48

Factor activities (5):
Lj9A729T43, Lj1P929T40, Lj2C447G3, Lj7A424T23, Lj2A564T40

MapMan bin: Photosynthesis > photophosphorylation > photosystem II > photosynthetic acclimation
Identifier: 1.1.1.5
Parent bin: Photosynthesis > photophosphorylation > photosystem II
Child terms with annotated genes: Photosynthesis > photophosphorylation > photosystem II > photosynthetic acclimation > regulatory phosphorylation (4); Photosynthesis > photophosphorylation > photosystem II > photosynthetic acclimation > regulatory acetylation (1); Photosynthesis > photophosphorylation > photosystem II > photosynthetic acclimation > non-photochemical quenching (NPQ) (15); Photosynthesis > photophosphorylation > photosystem II > photosynthetic acclimation > thylakoid grana stacking (5); Photosynthesis > photophosphorylation > photosystem II > photosynthetic acclimation > acclimation factor activities (5)
